Enzyme: Med13
Organism: Mus musculus (translated from human by orthology)
Modification: phosphorylation
Protein name: Mediator of RNA polymerase II transcription subunit 13

Substrates and sites (the sources may list a subunit or partner of the modifying enzyme):
E2f1: Ser375 [SIGNOR; PMID 18794899, 22945643]
H3-3a; H3-3b: Ser11 [SIGNOR; PMID 18418385]
H3c1; H3c8; H3c10; H3c11: Ser11 [SIGNOR; PMID 18418385]
H3c2; H3c3; H3c4; H3c6; H3c7; H3c13; H3c14; H3c15: Ser11 [SIGNOR; PMID 18418385]
Smad1: Ser187 [SIGNOR; PMID 19914161]; Ser195 [SIGNOR; PMID 19914161, 19914168]; Ser206 [SIGNOR; PMID 19914161]; Ser214 [SIGNOR; PMID 19914161, 19914168]
Smad3: Thr179 [SIGNOR; PMID 19914161]; Ser208 [SIGNOR; PMID 19914161]; Ser213 [SIGNOR; PMID 19914161, 19914168]
Stat1: Ser727 [SIGNOR; PMID 29239838]